Pathway: Glycerophospholipid metabolism - Paenibacillus urinalis
KEGG pathway pui00564
Organism: Paenibacillus urinalis (Prokaryotes > Bacteria > Bacilli > Paenibacillus)
Projected from a reference pathway through KEGG orthologs, so not all of it need apply to this organism.
Class: Metabolism > Lipid metabolism

[Phosphatidylethanolamine (PE) biosynthesis, PA => PS => PE (module M00093, complete in this genome)]
1) Phosphatidate => CDP-diacylglycerol. CTP + Phosphatidate <=> Diphosphate + CDP-diacylglycerol (R01799, EC 2.7.7.41). Catalysed by phosphatidate cytidylyltransferase: PUW25_09730, PUW25_24615.
2) CDP-diacylglycerol => Phosphatidylserine. CDP-diacylglycerol + L-Serine <=> CMP + Phosphatidylserine (R01800, EC 2.7.8.8). Catalysed by CDP-diacylglycerol---serine O-phosphatidyltransferase: pssA (PUW25_22365).
3) Phosphatidylserine => Phosphatidylethanolamine. Phosphatidylserine <=> Phosphatidylethanolamine + CO2 (R02055, EC 4.1.1.65). Catalysed by phosphatidylserine decarboxylase: asd (PUW25_20630).

[Further reactions]
1,2-Diacyl-sn-glycerol => Phosphatidate. ATP + 1,2-Diacyl-sn-glycerol <=> ADP + Phosphatidate (R02240, EC 2.7.1.107). Catalysed by diacylglycerol kinase (ATP): PUW25_18745; diacylglycerol kinase (ATP): PUW25_03430.
sn-Glycero-3-phosphocholine => sn-Glycerol 3-phosphate + Choline. sn-Glycero-3-phosphocholine + H2O <=> Choline + sn-Glycerol 3-phosphate (R01030, EC 3.1.4.46). Catalysed by glycerophosphoryl diester phosphodiesterase: PUW25_08680, PUW25_14565, PUW25_23730, PUW25_24205.
sn-Glycerol 3-phosphate <=> Glycerone phosphate. sn-Glycerol 3-phosphate + NAD+ <=> Glycerone phosphate + NADH + H+ (R00842, EC 1.1.1.94). Catalysed by glycerol-3-phosphate dehydrogenase (NAD(P)+): PUW25_16970.
1-Acyl-sn-glycerol 3-phosphate => Phosphatidate. Phosphatidate + CoA <=> 1-Acyl-sn-glycerol 3-phosphate + Acyl-CoA (R02241, EC 2.3.1.51). Catalysed by 1-acyl-sn-glycerol-3-phosphate acyltransferase: PUW25_16990.
Glycerone phosphate => sn-Glycerol 1-phosphate. sn-Glycerol 1-phosphate + NAD+ <=> Glycerone phosphate + NADH + H+ (R05679, EC 1.1.1.261). Catalysed by glycerol-1-phosphate dehydrogenase [NAD(P)+]: PUW25_08565.
sn-Glycerol 1-phosphate => Heptaprenylglyceryl phosphate. sn-Glycerol 1-phosphate + all-trans-Heptaprenyl diphosphate <=> Heptaprenylglyceryl phosphate + Diphosphate (R12699, EC 2.5.1.-). Catalysed by heptaprenylglyceryl phosphate synthase: PUW25_22435.
Heptaprenylglycerol => Diacetylheptaprenylglycerol. Heptaprenylglycerol + 2 Acetyl-CoA <=> Diacetylheptaprenylglycerol + 2 CoA (R12701, EC 2.3.1.-). Catalysed by heptaprenylglycerol acetyltransferase: PUW25_00725.
Glycerone phosphate => sn-Glycerol 1-phosphate. sn-Glycerol 1-phosphate + NADP+ <=> Glycerone phosphate + NADPH + H+ (R05680, EC 1.1.1.261). Catalysed by glycerol-1-phosphate dehydrogenase [NAD(P)+]: PUW25_08565.
sn-Glycerol 3-phosphate <=> Glycerone phosphate. sn-Glycerol 3-phosphate + NADP+ <=> Glycerone phosphate + NADPH + H+ (R00844, EC 1.1.1.94). Catalysed by glycerol-3-phosphate dehydrogenase (NAD(P)+): PUW25_16970.
sn-Glycerol 3-phosphate <=> Glycerone phosphate. sn-Glycerol 3-phosphate + FAD <=> Glycerone phosphate + FADH2 (R00848, EC 1.1.5.3). Catalysed by glycerol-3-phosphate dehydrogenase: PUW25_23925.
sn-Glycerol 3-phosphate => 1-Acyl-sn-glycerol 3-phosphate. Acyl phosphate + sn-Glycerol 3-phosphate <=> 1-Acyl-sn-glycerol 3-phosphate + Orthophosphate (R12241, EC 2.3.1.275). Catalysed by acyl phosphate:glycerol-3-phosphate acyltransferase: plsY (PUW25_16975).
sn-Glycero-3-phosphoethanolamine => Ethanolamine + sn-Glycerol 3-phosphate. sn-Glycero-3-phosphoethanolamine + H2O <=> Ethanolamine + sn-Glycerol 3-phosphate (R01470, EC 3.1.4.46). Catalysed by glycerophosphoryl diester phosphodiesterase: PUW25_08680, PUW25_14565, PUW25_23730, PUW25_24205.
CDP-diacylglycerol => Phosphatidylglycerophosphate. CDP-diacylglycerol + sn-Glycerol 3-phosphate <=> CMP + Phosphatidylglycerophosphate (R01801, EC 2.7.8.5). Catalysed by CDP-diacylglycerol---glycerol-3-phosphate 3-phosphatidyltransferase: pgsA (PUW25_09910).
Phosphatidylglycerophosphate => Phosphatidylglycerol. Phosphatidylglycerophosphate + H2O <=> Phosphatidylglycerol + Orthophosphate (R02029, EC 3.1.3.27). Catalysed by phosphatidylglycerophosphatase: PUW25_19080.
Phosphatidylglycerol => Cardiolipin. 2 Phosphatidylglycerol <=> Cardiolipin + Glycerol (R07390, EC 2.7.8.-). Catalysed by cardiolipin synthase A/B: cls (PUW25_05665), cls (PUW25_22605).

[Modules complete in this genome]
Phosphatidylethanolamine (PE) biosynthesis, PA => PS => PE (M00093)
